Organism: Candidatus Fermentimicrarchaeum limneticum, genome GCA_013426015.1 (Other_Archaea); 1 of 11 orthologous groups of one pathway present.

- PrsA, Phosphoribosylpyrophosphate synthetase (COG0462; EC 2.7.6.1): Sv326_1042 (QLJ53217.1, 285 aa), Sv326_1047 (QLJ53222.1, 287 aa)
Not found in this genome: HisG (COG0040), HisI2 (COG0140), HisI1 (COG0139), HisA (COG0106), HisF (COG0107), HisH (COG0118), HisB2 (COG0131), HisB1/GmhB (COG0241), HIS2 (COG1387), HisD (COG0141)

Pathway or system: Histidine biosynthesis.
